Pathway: Glycine, serine and threonine metabolism - Henckelia pumila
KEGG pathway hpum00260
Organism: Henckelia pumila (Eukaryotes > Plants > Eudicots > African violet family)
Derived from the reference map by orthology, which does not show that the pathway is active here.
Only part of this genome's gene assignments is listed here.
Class: Metabolism > Amino acid metabolism

Glycine cleavage system (module M00621, complete in this genome)
Step 1: Glycine + Lipoylprotein <=> [Protein]-S8-aminomethyldihydrolipoyllysine + CO2 (R03425, EC 1.4.4.2). Catalysed by glycine cleavage system P protein (glycine dehydrogenase): 140871020.
Step 2: [Protein]-S8-aminomethyldihydrolipoyllysine + Tetrahydrofolate <=> Dihydrolipoylprotein + 5,10-Methylenetetrahydrofolate + Ammonia (R04125, EC 2.1.2.10). Catalysed by glycine cleavage system T protein (aminomethyltransferase): 140886768.
Step 3: Dihydrolipoylprotein => Lipoylprotein. Dihydrolipoylprotein + NAD+ <=> Lipoylprotein + NADH + H+ (R03815, EC 1.8.1.4). Catalysed by dihydrolipoyl dehydrogenase: 140879893.
Step 4: From the substrate of step 2: Glycine + Tetrahydrofolate => Ammonia + 5,10-Methylenetetrahydrofolate. Glycine + Tetrahydrofolate + NAD+ <=> 5,10-Methylenetetrahydrofolate + Ammonia + CO2 + NADH + H+ (R01221, EC 1.4.1.27). Catalysed by glycine cleavage system P protein (glycine dehydrogenase): 140871020; dihydrolipoyl dehydrogenase: 140879893; glycine cleavage system T protein (aminomethyltransferase): 140886768.

Threonine biosynthesis, aspartate => homoserine => threonine (module M00018, partly present)
Step 1: L-Aspartate => 4-Phospho-L-aspartate. ATP + L-Aspartate <=> ADP + 4-Phospho-L-aspartate (R00480, EC 2.7.2.4). Catalysed by aspartate kinase: 140881378; bifunctional aspartokinase / homoserine dehydrogenase 1: 140880272.
Step 2: 4-Phospho-L-aspartate => L-Aspartate 4-semialdehyde. L-Aspartate 4-semialdehyde + Orthophosphate + NADP+ <=> 4-Phospho-L-aspartate + NADPH + H+ (R02291, EC 1.2.1.11). Catalysed by aspartate-semialdehyde dehydrogenase: 140882814.
Step 3: L-Aspartate 4-semialdehyde <=> L-Homoserine. L-Homoserine + NAD+ <=> L-Aspartate 4-semialdehyde + NADH + H+ (R01773, EC 1.1.1.3). Catalysed by bifunctional aspartokinase / homoserine dehydrogenase 1: 140880272. Alternatively: L-Homoserine + NADP+ <=> L-Aspartate 4-semialdehyde + NADPH + H+ (R01775, EC 1.1.1.3). Catalysed by bifunctional aspartokinase / homoserine dehydrogenase 1: 140880272.
Step 4: L-Homoserine => O-Phospho-L-homoserine. ATP + L-Homoserine <=> ADP + O-Phospho-L-homoserine (R01771, EC 2.7.1.39). Catalysed by homoserine kinase: 140882167.
Step 5: O-Phospho-L-homoserine => L-Threonine. Reaction R01466.

Serine biosynthesis, glycerate-3P => serine (module M00020, partly present)
Step 1: 3-Phospho-D-glycerate <=> 3-Phosphonooxypyruvate. Reaction R01513.
Step 2: 3-Phosphonooxypyruvate <=> O-Phospho-L-serine. O-Phospho-L-serine + 2-Oxoglutarate <=> 3-Phosphonooxypyruvate + L-Glutamate (R04173, EC 2.6.1.52). Catalysed by phosphoserine aminotransferase: 140890719.
Step 3: O-Phospho-L-serine => L-Serine. O-Phospho-L-serine + H2O <=> L-Serine + Orthophosphate (R00582, EC 3.1.3.3). Catalysed by phosphoserine phosphatase: 140864325.

Further reactions
* Sarcosine => Glycine. Sarcosine + H2O + Oxygen <=> Glycine + Formaldehyde + Hydrogen peroxide (R00610, EC 1.5.3.1). Catalysed by sarcosine oxidase / L-pipecolate oxidase: 140872888.
* L-Serine => Pyruvate. L-Serine <=> Pyruvate + Ammonia (R00220, EC 4.3.1.19). Catalysed by threonine dehydratase: 140890714.
* Betaine aldehyde => Betaine. Betaine aldehyde + NAD+ + H2O <=> Betaine + NADH + 2 H+ (R02565, EC 1.2.1.8). Catalysed by betaine-aldehyde dehydrogenase: 140879555; aldehyde dehydrogenase family 7 member A1: 140880941.
* Betaine aldehyde => Betaine. Betaine aldehyde + NADP+ + H2O <=> Betaine + NADPH + 2 H+ (R02566, EC 1.2.1.8). Catalysed by betaine-aldehyde dehydrogenase: 140879555; aldehyde dehydrogenase family 7 member A1: 140880941.
* Aminoacetone => Methylglyoxal. Aminoacetone + H2O + Oxygen <=> Methylglyoxal + Ammonia + Hydrogen peroxide (R02529, EC 1.4.3.21). Catalysed by primary-amine oxidase: 140860116, 140865626, 140880414.
* Glycine <=> Glyoxylate. Glycine + 2-Oxoglutarate <=> Glyoxylate + L-Glutamate (R00372, EC 2.6.1.4, 2.6.1.44). Catalysed by alanine-glyoxylate transaminase / serine-glyoxylate transaminase / serine-pyruvate transaminase: 140880526; glutamate--glyoxylate aminotransferase: 140871216.
* L-Threonine => 2-Oxobutanoate. L-Threonine <=> 2-Oxobutanoate + Ammonia (R00996, EC 4.3.1.19). Catalysed by threonine dehydratase: 140890714.
* L-Serine <=> Hydroxypyruvate. L-Serine + Pyruvate <=> Hydroxypyruvate + L-Alanine (R00585, EC 2.6.1.51). Catalysed by alanine-glyoxylate transaminase / serine-glyoxylate transaminase / serine-pyruvate transaminase: 140880526.
* L-Serine <=> Glycine. L-Serine + Glyoxylate <=> Hydroxypyruvate + Glycine (R00588, EC 2.6.1.45). Catalysed by alanine-glyoxylate transaminase / serine-glyoxylate transaminase / serine-pyruvate transaminase: 140880526.
* L-Serine <=> D-Serine (R00589, EC 5.1.1.18). Catalysed by serine racemase: 140873772.
* L-Serine => L-Tryptophan. L-Serine + Indoleglycerol phosphate <=> L-Tryptophan + D-Glyceraldehyde 3-phosphate + H2O (R02722, EC 4.2.1.20). Catalysed by tryptophan synthase alpha chain: 140883145; tryptophan synthase beta chain: 140863440.
* D-Glycerate <=> Hydroxypyruvate. D-Glycerate + NAD+ <=> Hydroxypyruvate + NADH + H+ (R01388, EC 1.1.1.29). Catalysed by glycerate dehydrogenase: 140890115.
* 2-Phospho-D-glycerate <=> 3-Phospho-D-glycerate (R01518, EC 5.4.2.11, 5.4.2.12). Catalysed by 2,3-bisphosphoglycerate-dependent phosphoglycerate mutase: 140881530; 2,3-bisphosphoglycerate-independent phosphoglycerate mutase: 140886927.

Modules complete in this genome
* Glycine cleavage system (M00621)
